Organism: Brassica rapa
Source: PlantRegMap

Genes with the motif in their promoter (1131):
LOC103827535, LOC103827597, LOC103827903, LOC103827912, LOC103828138, LOC103828184, LOC103828212, LOC103828219, LOC103828224, LOC103828238, LOC103828239, LOC103828269, LOC103828302, LOC103828317, LOC103828322, LOC103828338, LOC103828364, LOC103828540, LOC103828834, LOC103828839, LOC103828913, LOC103828930, LOC103828945, LOC103828972, LOC103829008,
LOC103829017, LOC103829043, LOC103829057, LOC103829061, LOC103829097, LOC103829110, LOC103829191, LOC103829197, LOC103829241, LOC103829268, LOC103829311, LOC103829327, LOC103829397, LOC103829402, LOC103829448, LOC103829491, LOC103829492, LOC103829623, LOC103829624, LOC103829842, LOC103829903, LOC103829994, LOC103830058, LOC103830069, LOC103830079,
LOC103830093, LOC103830128, LOC103830154, LOC103830158, LOC103830217, LOC103830240, LOC103830345, LOC103830364, LOC103830395, LOC103830398, LOC103830445, LOC103830448, LOC103830450, LOC103830492, LOC103830546, LOC103830605, LOC103830640, LOC103830643, LOC103830683, LOC103830785, LOC103830794, LOC103830813, LOC103830835, LOC103830838, LOC103830922,
LOC103830948, LOC103831009, LOC103831315, LOC103831428, LOC103831443, LOC103831467, LOC103831482, LOC103831486, LOC103831569, LOC103831575, LOC103831660, LOC103831766, LOC103831778, LOC103831864, LOC103831908, LOC103831914, LOC103831970, LOC103831975, LOC103832029, LOC103832074, LOC103832261, LOC103832269, LOC103832270, LOC103832283, LOC103832301,
LOC103832352, LOC103832358, LOC103832362, LOC103832408, LOC103832415, LOC103832504, LOC103832514, LOC103832720, LOC103833030, LOC103833085, LOC103833095, LOC103833107, LOC103833108, LOC103833135, LOC103833143, LOC103833163, LOC103833303, LOC103833402, LOC103833426, LOC103833507, LOC103833561, LOC103833569, LOC103833579, LOC103833592, LOC103833658,
LOC103833686, LOC103833696, LOC103833697, LOC103833718, LOC103833724, LOC103833750, LOC103833794, LOC103833824, LOC103833955, LOC103833959, LOC103834048, LOC103834060, LOC103834097, LOC103834181, LOC103834291, LOC103834300, LOC103834302, LOC103834340, LOC103834341, LOC103834356, LOC103834357, LOC103834413, LOC103834420, LOC103834463, LOC103834474,
LOC103834497, LOC103834500, LOC103834504, LOC103834617, LOC103834638, LOC103834649, LOC103834677, LOC103834729, LOC103834766, LOC103834844, LOC103834845, LOC103834856, LOC103834886, LOC103835017, LOC103835057, LOC103835068, LOC103835093, LOC103835099, LOC103835121, LOC103835244, LOC103835263, LOC103835282, LOC103835304, LOC103835307, LOC103835318,
LOC103835347, LOC103835394, LOC103835395, LOC103835402, LOC103835653, LOC103835661, LOC103835716, LOC103835767, LOC103835798, LOC103835857, LOC103835873, LOC103835896, LOC103835911, LOC103835949, LOC103835992, LOC103836034, LOC103836040, LOC103836120, LOC103836163, LOC103836228, LOC103836252, LOC103836310, LOC103836314, LOC103836447, LOC103836455,
LOC103836470, LOC103836471, LOC103836599, LOC103836609, LOC103836670, LOC103836702, LOC103836843, LOC103836866, LOC103836877, LOC103836878, LOC103836947, LOC103836949, LOC103836951, LOC103836980, LOC103837013, LOC103837020, LOC103837145, LOC103837155, LOC103837279, LOC103837320, LOC103837321, LOC103837324, LOC103837338, LOC103837355, LOC103837485,
LOC103837554, LOC103837559, LOC103837606, LOC103837611, LOC103837753, LOC103837759, LOC103837760, LOC103837767, LOC103837779, LOC103837795, LOC103837806, LOC103837837, LOC103837882, LOC103837885, LOC103837902, LOC103837984, LOC103838019, LOC103838057, LOC103838076, LOC103838150, LOC103838235, LOC103838297, LOC103838299, LOC103838355, LOC103838361,
LOC103838590, LOC103838614, LOC103838632, LOC103838730, LOC103838750, LOC103838799, LOC103838892, LOC103838949, LOC103838976, LOC103838991, LOC103838998, LOC103839004, LOC103839074, LOC103839089, LOC103839126, LOC103839141, LOC103839286, LOC103839383, LOC103839389, LOC103839415, LOC103839453, LOC103839497, LOC103839512, LOC103839534, LOC103839571,
LOC103839643, LOC103839644, LOC103839676, LOC103839679, LOC103839739, LOC103839893, LOC103839909, LOC103840068, LOC103840094, LOC103840096, LOC103840140, LOC103840158, LOC103840278, LOC103840306, LOC103840411, LOC103840453, LOC103840461, LOC103840514, LOC103840643, LOC103840684, LOC103840713, LOC103840727, LOC103840757, LOC103840805, LOC103840813,
LOC103840869, LOC103840902, LOC103840996, LOC103841005, LOC103841012, LOC103841074, LOC103841401, LOC103841402, LOC103841431, LOC103841448, LOC103841529, LOC103841555, LOC103841594, LOC103841597, LOC103841659, LOC103841721, LOC103841722, LOC103841735, LOC103841792, LOC103841830, LOC103841891, LOC103841893, LOC103841896, LOC103841905, LOC103841913,
LOC103841924, LOC103841925, LOC103841927, LOC103842017, LOC103842121, LOC103842269, LOC103842278, LOC103842351, LOC103842352, LOC103842435, LOC103842496, LOC103842534, LOC103842561, LOC103842604, LOC103842657, LOC103842724, LOC103842727, LOC103842757, LOC103842881, LOC103842892, LOC103842961, LOC103842971, LOC103843098, LOC103843167, LOC103843190,
LOC103843195, LOC103843200, LOC103843224, LOC103843274, LOC103843275, LOC103843307, LOC103843347, LOC103843452, LOC103843485, LOC103843495, LOC103843496, LOC103843499, LOC103843538, LOC103843560, LOC103843561, LOC103843594, LOC103843605, LOC103843614, LOC103843615, LOC103843727, LOC103843840, LOC103843844, LOC103843948, LOC103843988, LOC103844048,
LOC103844075, LOC103844082, LOC103844085, LOC103844156, LOC103844183, LOC103844189, LOC103844308, LOC103844341, LOC103844365, LOC103844437, LOC103844542, LOC103844545, LOC103844573, LOC103844578, LOC103844691, LOC103844781, LOC103844850, LOC103844866, LOC103844874, LOC103844896, LOC103844941, LOC103844946, LOC103844948, LOC103844965, LOC103845077,
LOC103845106, LOC103845202, LOC103845214, LOC103845253, LOC103845261, LOC103845363, LOC103845432, LOC103845446, LOC103845451, LOC103845468, LOC103845666, LOC103845749, LOC103845980, LOC103845988, LOC103846014, LOC103846064, LOC103846070, LOC103846091, LOC103846105, LOC103846109, LOC103846158, LOC103846220, LOC103846222, LOC103846350, LOC103846394,
LOC103846420, LOC103846423, LOC103846428, LOC103846462, LOC103846556, LOC103846604, LOC103846614, LOC103846713, LOC103846714, LOC103846739, LOC103846740, LOC103846839, LOC103846840, LOC103846912, LOC103846944, LOC103846991, LOC103846992, LOC103847031, LOC103847046, LOC103847119, LOC103847159, LOC103847166, LOC103847186, LOC103847208, LOC103847216,
LOC103847263, LOC103847366, LOC103847376, LOC103847396, LOC103847431, LOC103847507, LOC103847520, LOC103847537, LOC103847541, LOC103847544, LOC103847562, LOC103847575, LOC103847655, LOC103847731, LOC103847842, LOC103848020, LOC103848105, LOC103848180, LOC103848187, LOC103848194, LOC103848203, LOC103848223, LOC103848233, LOC103848261, LOC103848265,
LOC103848291, LOC103848292, LOC103848366, LOC103848371, LOC103848433, LOC103848448, LOC103848473, LOC103848479, LOC103848484, LOC103848506, LOC103848544, LOC103848669, LOC103848682, LOC103848786, LOC103848856, LOC103848885, LOC103848928, LOC103848951, LOC103848972, LOC103849022, LOC103849243, LOC103849272, LOC103849402, LOC103849470, LOC103849512,
LOC103849600, LOC103849690, LOC103849734, LOC103849739, LOC103849799, LOC103849840, LOC103849844, LOC103849860, LOC103849870, LOC103849902, LOC103850018, LOC103850070, LOC103850099, LOC103850108, LOC103850169, LOC103850171, LOC103850272, LOC103850273, LOC103850307, LOC103850344, LOC103850373, LOC103850402, LOC103850506, LOC103850507, LOC103850532,
LOC103850562, LOC103850604, LOC103850659, LOC103850712, LOC103850760, LOC103850761, LOC103850784, LOC103850812, LOC103850907, LOC103850918, LOC103850962, LOC103850979, LOC103850980, LOC103851065, LOC103851069, LOC103851138, LOC103851161, LOC103851193, LOC103851224, LOC103851227, LOC103851234, LOC103851236, LOC103851332, LOC103851365, LOC103851453,
LOC103851473, LOC103851571, LOC103851666, LOC103851667, LOC103851748, LOC103851758, LOC103851772, LOC103851821, LOC103851898, LOC103851914, LOC103851931, LOC103852039, LOC103852096, LOC103852174, LOC103852196, LOC103852279, LOC103852280, LOC103852353, LOC103852371, LOC103852477, LOC103852534, LOC103852564, LOC103852615, LOC103852632, LOC103852653,
LOC103852701, LOC103852768, LOC103852780, LOC103852869, LOC103852896, LOC103852912, LOC103852935, LOC103852958, LOC103852962, LOC103852968, LOC103852977, LOC103852989, LOC103853045, LOC103853062, LOC103853094, LOC103853149, LOC103853201, LOC103853204, LOC103853376, LOC103853378, LOC103853407, LOC103853470, LOC103853478, LOC103853491, LOC103853509,
LOC103853548, LOC103853587, LOC103853592, LOC103853660, LOC103853691, LOC103853714, LOC103853732, LOC103853787, LOC103853802, LOC103853930, LOC103853950, LOC103853981, LOC103854082, LOC103854093, LOC103854129, LOC103854133, LOC103854134, LOC103854168, LOC103854192, LOC103854194, LOC103854234, LOC103854252, LOC103854288, LOC103854295, LOC103854322,
LOC103854328, LOC103854333, LOC103854368, LOC103854379, LOC103854411, LOC103854420, LOC103854578, LOC103854666, LOC103854701, LOC103854729, LOC103854806, LOC103854834, LOC103854861, LOC103855014, LOC103855058, LOC103855065, LOC103855078, LOC103855122, LOC103855354, LOC103855416, LOC103855421, LOC103855521, LOC103855532, LOC103855570, LOC103855635,
LOC103855649, LOC103855658, LOC103855770, LOC103855771, LOC103855858, LOC103855914, LOC103855945, LOC103855971, LOC103855988, LOC103855997, LOC103856043, LOC103856184, LOC103856204, LOC103856287, LOC103856333, LOC103856390, LOC103856410, LOC103856417, LOC103856455, LOC103856545, LOC103856666, LOC103856697, LOC103856811, LOC103856814, LOC103856835,
LOC103856875, LOC103856885, LOC103856887, LOC103856921, LOC103856948, LOC103856997, LOC103856998, LOC103857003, LOC103857121, LOC103857138, LOC103857165, LOC103857196, LOC103857213, LOC103857237, LOC103857288, LOC103857317, LOC103857320, LOC103857360, LOC103857387, LOC103857455, LOC103857478, LOC103857479, LOC103857566, LOC103857569, LOC103857609,
LOC103857715, LOC103857749, LOC103857821, LOC103857890, LOC103857948, LOC103857958, LOC103858018, LOC103858019, LOC103858026, LOC103858027, LOC103858378, LOC103858434, LOC103858536, LOC103858569, LOC103858647, LOC103858680, LOC103858708, LOC103858846, LOC103858898, LOC103858926, LOC103858994, LOC103859028, LOC103859041, LOC103859093, LOC103859195,
LOC103859197, LOC103859240, LOC103859284, LOC103859290, LOC103859291, LOC103859298, LOC103859307, LOC103859308, LOC103859348, LOC103859357, LOC103859358, LOC103859390, LOC103859491, LOC103859497, LOC103859561, LOC103859633, LOC103859735, LOC103859750, LOC103859782, LOC103859818, LOC103859900, LOC103859953, LOC103860137, LOC103860141, LOC103860149,
LOC103860172, LOC103860174, LOC103860184, LOC103860186, LOC103860277, LOC103860521, LOC103860612, LOC103860629, LOC103860630, LOC103860632, LOC103860749, LOC103860770, LOC103860799, LOC103860833, LOC103860840, LOC103861058, LOC103861105, LOC103861107, LOC103861153, LOC103861158, LOC103861160, LOC103861229, LOC103861347, LOC103861377, LOC103861425,
LOC103861446, LOC103861488, LOC103861542, LOC103861632, LOC103861742, LOC103861790, LOC103861834, LOC103861846, LOC103861897, LOC103861944, LOC103861949, LOC103861950, LOC103861957, LOC103862055, LOC103862073, LOC103862099, LOC103862108, LOC103862111, LOC103862183, LOC103862251, LOC103862293, LOC103862331, LOC103862346, LOC103862351, LOC103862455,
LOC103862468, LOC103862470, LOC103862651, LOC103862653, LOC103862676, LOC103862691, LOC103862707, LOC103862729, LOC103862889, LOC103862913, LOC103862937, LOC103862953, LOC103862972, LOC103862975, LOC103862998, LOC103863002, LOC103863088, LOC103863089, LOC103863109, LOC103863116, LOC103863163, LOC103863323, LOC103863324, LOC103863331, LOC103863340,
LOC103863364, LOC103863478, LOC103863528, LOC103863555, LOC103863577, LOC103863600, LOC103863684, LOC103863757, LOC103863811, LOC103863890, LOC103863891, LOC103863894, LOC103863927, LOC103863936, LOC103863951, LOC103864017, LOC103864077, LOC103864083, LOC103864160, LOC103864162, LOC103864171, LOC103864228, LOC103864239, LOC103864242, LOC103864280,
LOC103864334, LOC103864360, LOC103864438, LOC103864447, LOC103864515, LOC103864520, LOC103864555, LOC103864598, LOC103864600, LOC103864636, LOC103864646, LOC103864778, LOC103864780, LOC103864959, LOC103865077, LOC103865173, LOC103865253, LOC103865254, LOC103865268, LOC103865310, LOC103865324, LOC103865395, LOC103865396, LOC103865418, LOC103865422,
LOC103865427, LOC103865436, LOC103865461, LOC103865474, LOC103865478, LOC103865581, LOC103865595, LOC103865790, LOC103865792, LOC103865800, LOC103865803, LOC103865817, LOC103865856, LOC103865923, LOC103865989, LOC103865998, LOC103866008, LOC103866093, LOC103866094, LOC103866170, LOC103866201, LOC103866236, LOC103866347, LOC103866353, LOC103866354,
LOC103866368, LOC103866410, LOC103866412, LOC103866427, LOC103866448, LOC103866495, LOC103866540, LOC103866562, LOC103866623, LOC103866639, LOC103866680, LOC103866706, LOC103866744, LOC103866782, LOC103866868, LOC103866890, LOC103866952, LOC103866975, LOC103866978, LOC103867012, LOC103867048, LOC103867069, LOC103867078, LOC103867134, LOC103867152,
LOC103867171, LOC103867173, LOC103867205, LOC103867233, LOC103867252, LOC103867344, LOC103867446, LOC103867447, LOC103867449, LOC103867452, LOC103867509, LOC103867620, LOC103867625, LOC103867676, LOC103867769, LOC103867794, LOC103867811, LOC103867941, LOC103867960, LOC103867962, LOC103868048, LOC103868096, LOC103868111, LOC103868136, LOC103868153,
LOC103868205, LOC103868266, LOC103868282, LOC103868357, LOC103868397, LOC103868491, LOC103868512, LOC103868522, LOC103868548, LOC103868587, LOC103868615, LOC103868716, LOC103868717, LOC103868731, LOC103868925, LOC103868987, LOC103868997, LOC103869040, LOC103869099, LOC103869135, LOC103869148, LOC103869161, LOC103869165, LOC103869180, LOC103869265,
LOC103869278, LOC103869284, LOC103869296, LOC103869334, LOC103869345, LOC103869404, LOC103869455, LOC103869471, LOC103869504, LOC103869522, LOC103869538, LOC103869599, LOC103869760, LOC103869777, LOC103869812, LOC103869847, LOC103869866, LOC103870001, LOC103870007, LOC103870012, LOC103870047, LOC103870071, LOC103870113, LOC103870114, LOC103870167,
LOC103870223, LOC103870238, LOC103870266, LOC103870308, LOC103870309, LOC103870323, LOC103870358, LOC103870377, LOC103870408, LOC103870476, LOC103870483, LOC103870512, LOC103870529, LOC103870532, LOC103870707, LOC103870988, LOC103871021, LOC103871093, LOC103871106, LOC103871205, LOC103871309, LOC103871319, LOC103871326, LOC103871366, LOC103871565,
LOC103871576, LOC103871605, LOC103871614, LOC103871682, LOC103871723, LOC103871735, LOC103871795, LOC103871855, LOC103871869, LOC103871929, LOC103871934, LOC103872008, LOC103872009, LOC103872044, LOC103872077, LOC103872106, LOC103872122, LOC103872134, LOC103872147, LOC103872160, LOC103872167, LOC103872200, LOC103872301, LOC103872315, LOC103872317,
LOC103872318, LOC103872323, LOC103872460, LOC103872503, LOC103872504, LOC103872536, LOC103872540, LOC103872636, LOC103872668, LOC103872669, LOC103872718, LOC103872833, LOC103872911, LOC103873010, LOC103873019, LOC103873051, LOC103873108, LOC103873204, LOC103873265, LOC103873350, LOC103873352, LOC103873422, LOC103873535, LOC103873559, LOC103873588,
LOC103873612, LOC103873711, LOC103873778, LOC103873779, LOC103873785, LOC103873977, LOC103873982, LOC103874010, LOC103874043, LOC103874045, LOC103874081, LOC103874084, LOC103874113, LOC103874175, LOC103874295, LOC103874432, LOC103874443, LOC103874560, LOC103874627, LOC103874642, LOC103874692, LOC103874703, LOC103874781, LOC103874824, LOC103874831,
LOC103874874, LOC103874929, LOC103874962, LOC103874980, LOC103875021, LOC103875071, LOC103875076, LOC103875140, LOC103875245, LOC103875302, LOC103875321, LOC103875439, LOC103875458, TRNAA-CGC, TRNAC-GCA, TRNAD-GUC, TRNAE-CUC, TRNAF-GAA, TRNAG-GCC, TRNAG-UCC, TRNAI-AAU, TRNAK-CUU, TRNAL-AAG, TRNAL-CAA, TRNAL-UAG,
TRNAM-CAU, TRNAQ-UUG, TRNAR-ACG, TRNAR-UCG, TRNAS-CGA, TRNAV-UAC

Regulon: LOC103850145 targets
